A KEGG organism pathway
Organism: Thrips palmi (melon thrips) (Eukaryotes > Animals > Insects > other Insecta)
Genes are placed on KEGG's reference pathway by orthology. The organism may not use every step.

[Reaction sequence 1]
Step 1: Acyl-CoA + Acetyl-CoA => 3-Oxoacyl-CoA. Acyl-CoA + Acetyl-CoA <=> CoA + 3-Oxoacyl-CoA (R00391, EC 2.3.1.16). Catalysed by acetyl-CoA acyltransferase 2: yip2 (117642176); acetyl-CoA acyltransferase: Mtpbeta (117646067).
Step 2: 3-Oxoacyl-CoA <=> (3S)-3-Hydroxyacyl-CoA. (3S)-3-Hydroxyacyl-CoA + NAD+ <=> 3-Oxoacyl-CoA + NADH + H+ (R01778, EC 1.1.1.211, 1.1.1.35). Catalysed by 3-hydroxyacyl-CoA dehydrogenase: 117647212; enoyl-CoA hydratase / long-chain 3-hydroxyacyl-CoA dehydrogenase: Mtpalpha (117639258).
Step 3: (3S)-3-Hydroxyacyl-CoA <=> trans-2,3-Dehydroacyl-CoA. (3S)-3-Hydroxyacyl-CoA <=> trans-2,3-Dehydroacyl-CoA + H2O (R02685, EC 4.2.1.17). Catalysed by enoyl-CoA hydratase: Echs1 (117649940); enoyl-CoA hydratase / long-chain 3-hydroxyacyl-CoA dehydrogenase: Mtpalpha.
Step 4: trans-2,3-Dehydroacyl-CoA => Acyl-CoA. Acyl-CoA + NADP+ <=> trans-2,3-Dehydroacyl-CoA + NADPH + H+ (R07162, EC 1.3.1.38). Catalysed by mitochondrial enoyl-[acyl-carrier protein] reductase / trans-2-enoyl-CoA reductase: 117650655.
Step 5: From the substrate of step 1: Butanoyl-CoA + Acetyl-CoA => 3-Oxohexanoyl-CoA. Acetyl-CoA + Butanoyl-CoA <=> CoA + 3-Oxohexanoyl-CoA (R01177, EC 2.3.1.16). Catalysed by acetyl-CoA acyltransferase 2: yip2; acetyl-CoA acyltransferase: Mtpbeta.
Step 6: 3-Oxohexanoyl-CoA <=> (S)-Hydroxyhexanoyl-CoA. (S)-Hydroxyhexanoyl-CoA + NAD+ <=> 3-Oxohexanoyl-CoA + NADH + H+ (R04748, EC 1.1.1.211, 1.1.1.35). Catalysed by 3-hydroxyacyl-CoA dehydrogenase: 117647212; enoyl-CoA hydratase / long-chain 3-hydroxyacyl-CoA dehydrogenase: Mtpalpha.
Step 7: (S)-Hydroxyhexanoyl-CoA <=> trans-Hex-2-enoyl-CoA. (S)-Hydroxyhexanoyl-CoA <=> trans-Hex-2-enoyl-CoA + H2O (R04749, EC 4.2.1.17). Catalysed by enoyl-CoA hydratase: Echs1; enoyl-CoA hydratase / long-chain 3-hydroxyacyl-CoA dehydrogenase: Mtpalpha.
Step 8: trans-Hex-2-enoyl-CoA => Hexanoyl-CoA. trans-Hex-2-enoyl-CoA + NADPH + H+ <=> Hexanoyl-CoA + NADP+ (R06985, EC 1.3.1.38). Catalysed by mitochondrial enoyl-[acyl-carrier protein] reductase / trans-2-enoyl-CoA reductase: 117650655.
Step 9: Hexanoyl-CoA + Acetyl-CoA => 3-Oxooctanoyl-CoA. Hexanoyl-CoA + Acetyl-CoA <=> CoA + 3-Oxooctanoyl-CoA (R04747, EC 2.3.1.16). Catalysed by acetyl-CoA acyltransferase 2: yip2; acetyl-CoA acyltransferase: Mtpbeta.
Step 10: 3-Oxooctanoyl-CoA <=> (S)-3-Hydroxyoctanoyl-CoA. (S)-3-Hydroxyoctanoyl-CoA + NAD+ <=> 3-Oxooctanoyl-CoA + NADH + H+ (R04745, EC 1.1.1.211, 1.1.1.35). Catalysed by 3-hydroxyacyl-CoA dehydrogenase: 117647212; enoyl-CoA hydratase / long-chain 3-hydroxyacyl-CoA dehydrogenase: Mtpalpha.
Step 11: (S)-3-Hydroxyoctanoyl-CoA <=> trans-Oct-2-enoyl-CoA. (S)-3-Hydroxyoctanoyl-CoA <=> trans-Oct-2-enoyl-CoA + H2O (R04746, EC 4.2.1.17). Catalysed by enoyl-CoA hydratase: Echs1; enoyl-CoA hydratase / long-chain 3-hydroxyacyl-CoA dehydrogenase: Mtpalpha.
Step 12: trans-Oct-2-enoyl-CoA => Octanoyl-CoA. Octanoyl-CoA + NADP+ <=> trans-Oct-2-enoyl-CoA + NADPH + H+ (R03776, EC 1.3.1.38). Catalysed by mitochondrial enoyl-[acyl-carrier protein] reductase / trans-2-enoyl-CoA reductase: 117650655.
Step 13: Octanoyl-CoA + Acetyl-CoA => 3-Oxodecanoyl-CoA. Octanoyl-CoA + Acetyl-CoA <=> CoA + 3-Oxodecanoyl-CoA (R03778, EC 2.3.1.16). Catalysed by acetyl-CoA acyltransferase 2: yip2; acetyl-CoA acyltransferase: Mtpbeta.
Step 14: 3-Oxodecanoyl-CoA <=> (S)-Hydroxydecanoyl-CoA. (S)-Hydroxydecanoyl-CoA + NAD+ <=> 3-Oxodecanoyl-CoA + NADH + H+ (R04743, EC 1.1.1.211, 1.1.1.35). Catalysed by 3-hydroxyacyl-CoA dehydrogenase: 117647212; enoyl-CoA hydratase / long-chain 3-hydroxyacyl-CoA dehydrogenase: Mtpalpha.
Step 15: (S)-Hydroxydecanoyl-CoA <=> trans-Dec-2-enoyl-CoA. (S)-Hydroxydecanoyl-CoA <=> trans-Dec-2-enoyl-CoA + H2O (R04744, EC 4.2.1.17). Catalysed by enoyl-CoA hydratase: Echs1; enoyl-CoA hydratase / long-chain 3-hydroxyacyl-CoA dehydrogenase: Mtpalpha.
Step 16: trans-Dec-2-enoyl-CoA => Decanoyl-CoA. Decanoyl-CoA + NADP+ <=> trans-Dec-2-enoyl-CoA + NADPH + H+ (R04753, EC 1.3.1.38). Catalysed by mitochondrial enoyl-[acyl-carrier protein] reductase / trans-2-enoyl-CoA reductase: 117650655.
Step 17: Decanoyl-CoA + Acetyl-CoA => 3-Oxododecanoyl-CoA. Decanoyl-CoA + Acetyl-CoA <=> CoA + 3-Oxododecanoyl-CoA (R04742, EC 2.3.1.16). Catalysed by acetyl-CoA acyltransferase 2: yip2; acetyl-CoA acyltransferase: Mtpbeta.
Step 18: 3-Oxododecanoyl-CoA <=> (S)-3-Hydroxydodecanoyl-CoA. (S)-3-Hydroxydodecanoyl-CoA + NAD+ <=> 3-Oxododecanoyl-CoA + NADH + H+ (R04741, EC 1.1.1.211, 1.1.1.35). Catalysed by 3-hydroxyacyl-CoA dehydrogenase: 117647212; enoyl-CoA hydratase / long-chain 3-hydroxyacyl-CoA dehydrogenase: Mtpalpha.
Step 19: (S)-3-Hydroxydodecanoyl-CoA <=> 2-trans-Dodecenoyl-CoA. (S)-3-Hydroxydodecanoyl-CoA <=> 2-trans-Dodecenoyl-CoA + H2O (R04170, EC 4.2.1.17). Catalysed by enoyl-CoA hydratase: Echs1; enoyl-CoA hydratase / long-chain 3-hydroxyacyl-CoA dehydrogenase: Mtpalpha.
Step 20: 2-trans-Dodecenoyl-CoA => Lauroyl-CoA. Lauroyl-CoA + NADP+ <=> 2-trans-Dodecenoyl-CoA + NADPH + H+ (R03856, EC 1.3.1.38). Catalysed by mitochondrial enoyl-[acyl-carrier protein] reductase / trans-2-enoyl-CoA reductase: 117650655.
Step 21: Lauroyl-CoA + Acetyl-CoA => 3-Oxotetradecanoyl-CoA. Lauroyl-CoA + Acetyl-CoA <=> CoA + 3-Oxotetradecanoyl-CoA (R03858, EC 2.3.1.16). Catalysed by acetyl-CoA acyltransferase 2: yip2; acetyl-CoA acyltransferase: Mtpbeta.
Step 22: 3-Oxotetradecanoyl-CoA <=> (S)-3-Hydroxytetradecanoyl-CoA. (S)-3-Hydroxytetradecanoyl-CoA + NAD+ <=> 3-Oxotetradecanoyl-CoA + NADH (R04739, EC 1.1.1.211, 1.1.1.35). Catalysed by 3-hydroxyacyl-CoA dehydrogenase: 117647212; enoyl-CoA hydratase / long-chain 3-hydroxyacyl-CoA dehydrogenase: Mtpalpha.
Step 23: (S)-3-Hydroxytetradecanoyl-CoA <=> trans-Tetradec-2-enoyl-CoA. (S)-3-Hydroxytetradecanoyl-CoA <=> trans-Tetradec-2-enoyl-CoA + H2O (R04740, EC 4.2.1.17). Catalysed by enoyl-CoA hydratase: Echs1; enoyl-CoA hydratase / long-chain 3-hydroxyacyl-CoA dehydrogenase: Mtpalpha.
Step 24: trans-Tetradec-2-enoyl-CoA => Tetradecanoyl-CoA. Tetradecanoyl-CoA + NADP+ <=> trans-Tetradec-2-enoyl-CoA + NADPH + H+ (R03989, EC 1.3.1.38). Catalysed by mitochondrial enoyl-[acyl-carrier protein] reductase / trans-2-enoyl-CoA reductase: 117650655.
Step 25: Tetradecanoyl-CoA + Acetyl-CoA => 3-Oxopalmitoyl-CoA. Tetradecanoyl-CoA + Acetyl-CoA <=> CoA + 3-Oxopalmitoyl-CoA (R03991, EC 2.3.1.16). Catalysed by acetyl-CoA acyltransferase 2: yip2; acetyl-CoA acyltransferase: Mtpbeta.
Step 26: 3-Oxopalmitoyl-CoA <=> (S)-3-Hydroxyhexadecanoyl-CoA. (S)-3-Hydroxyhexadecanoyl-CoA + NAD+ <=> 3-Oxopalmitoyl-CoA + NADH + H+ (R04737, EC 1.1.1.211, 1.1.1.35). Catalysed by 3-hydroxyacyl-CoA dehydrogenase: 117647212; enoyl-CoA hydratase / long-chain 3-hydroxyacyl-CoA dehydrogenase: Mtpalpha.
Step 27: (S)-3-Hydroxyhexadecanoyl-CoA <=> trans-Hexadec-2-enoyl-CoA. (S)-3-Hydroxyhexadecanoyl-CoA <=> trans-Hexadec-2-enoyl-CoA + H2O (R04738, EC 4.2.1.17). Catalysed by enoyl-CoA hydratase: Echs1; enoyl-CoA hydratase / long-chain 3-hydroxyacyl-CoA dehydrogenase: Mtpalpha.
Step 28: trans-Hexadec-2-enoyl-CoA => Palmitoyl-CoA. Palmitoyl-CoA + NADP+ <=> trans-Hexadec-2-enoyl-CoA + NADPH + H+ (R01278, EC 1.3.1.38). Catalysed by mitochondrial enoyl-[acyl-carrier protein] reductase / trans-2-enoyl-CoA reductase: 117650655.

[Further reactions]
* Palmitoyl-CoA => Hexadecanoic acid. Palmitoyl-CoA + H2O <=> CoA + Hexadecanoic acid (R01274, EC 3.1.2.22). Catalysed by palmitoyl-protein thioesterase: 117644542, 117644967, Ppt2 (117647017).
* Malonyl-CoA + Very-long-chain acyl-CoA => Very-long-chain 3-oxoacyl-CoA. Very-long-chain acyl-CoA + Malonyl-CoA <=> Very-long-chain 3-oxoacyl-CoA + CO2 + CoA (R10825, EC 2.3.1.199). Catalysed by elongation of very long chain fatty acids protein 6: Baldspot (117643368); elongation of very long chain fatty acids protein 4: 117640406, 117644895; elongation of very long chain fatty acids protein 7: 117645705, 117646145, 117646155, 117647801.
* Very-long-chain 3-oxoacyl-CoA => Very-long-chain (3R)-3-hydroxyacyl-CoA. Very-long-chain (3R)-3-hydroxyacyl-CoA + NADP+ <=> Very-long-chain 3-oxoacyl-CoA + NADPH + H+ (R10826, EC 1.1.1.330). Catalysed by 17beta-estradiol 17-dehydrogenase / very-long-chain 3-oxoacyl-CoA reductase: spidey (117639400).
* Very-long-chain (3R)-3-hydroxyacyl-CoA => Very-long-chain trans-2,3-dehydroacyl-CoA. Very-long-chain (3R)-3-hydroxyacyl-CoA <=> Very-long-chain trans-2,3-dehydroacyl-CoA + H2O (R10827, EC 4.2.1.134). Catalysed by very-long-chain (3R)-3-hydroxyacyl-CoA dehydratase: Hacd1 (117640111), Hacd2 (117644320).
* Very-long-chain trans-2,3-dehydroacyl-CoA => Long-chain acyl-CoA. Very-long-chain acyl-CoA + NADP+ <=> Very-long-chain trans-2,3-dehydroacyl-CoA + NADPH + H+ (R10828, EC 1.3.1.93). Catalysed by very-long-chain enoyl-CoA reductase: Sc2 (117642585).

Name of this pathway: Fatty acid elongation - Thrips palmi (melon thrips)
KEGG pathway tpal00062
Class: Metabolism > Lipid metabolism

[Modules complete in this genome]
* Fatty acid elongation in endoplasmic reticulum (M00415)
* Fatty acid elongation in mitochondria (M00085)
